Tetrahydrofolate biosynthesis in Seonamhaeicola maritimus

Class: Cofactor biosynthesis. Proteins placed by automatic annotation (unreviewed entries).

Sub-pathway: 2-amino-4-hydroxy-6-hydroxymethyl-7,8-dihydropteridine diphosphate from 7,8-dihydroneopterin triphosphate
Step 3 of 4: dihydroneopterin aldolase (EC 4.1.2.25). Genes: folB (FUA22_11595, A0A5C7GID3)
  7,8-dihydroneopterin = 6-hydroxymethyl-7,8-dihydropterin + glycolaldehyde [RHEA:10540]

Sub-pathway: 7,8-dihydrofolate from 2-amino-4-hydroxy-6-hydroxymethyl-7,8-dihydropteridine diphosphate and 4-aminobenzoate
Step 1 of 2: dihydropteroate synthase (EC 2.5.1.15). Genes: folP (FUA22_15240, A0A5C7GDZ0)
  (7,8-dihydropterin-6-yl)methyl diphosphate + 4-aminobenzoate = 7,8-dihydropteroate + diphosphate [RHEA:19949]

Not placed at a step:
Other members. Genes: folK (FUA22_00260, A0A5C7GJ66), FUA22_00735 (A0A5C7GJD5)
